MapMan bin: RNA biosynthesis > RNA polymerase III-dependent transcription > TFIIIe transcription factor complex > component RPC31
Species: Spirodela polyrhiza
Database: MapMan bin assignment (PLAZA 5.0)
Identifier: 15.4.5.3
Parent bin: RNA biosynthesis > RNA polymerase III-dependent transcription > TFIIIe transcription factor complex

Genes assigned to this bin (1):
- Spipo0G0071500
